Ubiquinone and other terpenoid-quinone biosynthesis - Amycolatopsis japonica
KEGG pathway aja00130
Organism: Amycolatopsis japonica (Prokaryotes > Bacteria > Actinomycetota > Amycolatopsis)
The steps and any description are KEGG's general ones. This genome's genes are matched to them by orthology.
Class: Metabolism > Metabolism of cofactors and vitamins

Ubiquinone (UQ), also called coenzyme Q, and plastoquinone (PQ) are electron carriers in oxidative phosphorylation and photosynthesis, respectively. The quinoid nucleus of ubiquinone is derived from the shikimate pathway; 4-hydroxybenzoate is directly formed from chorismate in bacteria, while it can be formed from either chorismate or tyrosine in yeast. The following biosynthesis of terpenoid moiety involves reactions of prenylation, decarboxylation, and three hydroxylations alternating with three methylations. The order of these reactions are somewhat different between bacteria and yeast. Phylloquinone (vitamin K1), menaquinone (vitamin K2), and tocopherol (vitamin E) are fat-soluble vitamins. Phylloquinone is a compound present in all photosynthetic plants serving as a cofactor for photosystem I-mediated electron transport. Menaquinone is an obligatory component of the electron-transfer pathway in bacteria.

Menaquinone biosynthesis, chorismate (+ polyprenyl-PP) => menaquinol (module M00116, partly present):
1. Chorismate <=> Isochorismate (R01717, EC 5.4.4.2). Catalysed by isochorismate synthase: AJAP_03095, dhbC (AJAP_21445).
2. Isochorismate => 2-Succinyl-5-enolpyruvyl-6-hydroxy-3-cyclohexene-1-carboxylate. Isochorismate + 2-Oxoglutarate <=> 2-Succinyl-5-enolpyruvyl-6-hydroxy-3-cyclohexene-1-carboxylate + CO2 (R08165, EC 2.2.1.9). Catalysed by 2-succinyl-5-enolpyruvyl-6-hydroxy-3-cyclohexene-1-carboxylate synthase: menD (AJAP_37095).
3. 2-Succinyl-5-enolpyruvyl-6-hydroxy-3-cyclohexene-1-carboxylate => (1R,6R)-6-Hydroxy-2-succinylcyclohexa-2,4-diene-1-carboxylate. Reaction R08166. No gene is listed for this step.
4. (1R,6R)-6-Hydroxy-2-succinylcyclohexa-2,4-diene-1-carboxylate => 2-Succinylbenzoate. 2-Succinylbenzoate + H2O <=> (1R,6R)-6-Hydroxy-2-succinylcyclohexa-2,4-diene-1-carboxylate (R04031, EC 4.2.1.113). Catalysed by o-succinylbenzoate synthase: menC (AJAP_02350), AJAP_17725.
5. 2-Succinylbenzoate => 2-Succinylbenzoyl-CoA. ATP + 2-Succinylbenzoate + CoA <=> AMP + Diphosphate + 2-Succinylbenzoyl-CoA (R04030, EC 6.2.1.26). Catalysed by o-succinylbenzoate---CoA ligase: menE (AJAP_37110).
6. 2-Succinylbenzoyl-CoA <=> 1,4-Dihydroxy-2-naphthoyl-CoA. 2-Succinylbenzoyl-CoA <=> 1,4-Dihydroxy-2-naphthoyl-CoA + H2O (R07263, EC 4.1.3.36). Catalysed by naphthoate synthase: menB (AJAP_37100).
7. 1,4-Dihydroxy-2-naphthoyl-CoA => 1,4-Dihydroxy-2-naphthoate. Reaction R07262. No gene is listed for this step.
8. 1,4-Dihydroxy-2-naphthoate + all-trans-Polyprenyl diphosphate => Demethylmenaquinol. all-trans-Polyprenyl diphosphate + 1,4-Dihydroxy-2-naphthoate <=> Demethylmenaquinol + Diphosphate + CO2 (R10757, EC 2.5.1.74). Catalysed by 1,4-dihydroxy-2-naphthoate polyprenyltransferase: AJAP_37120.
9. Demethylmenaquinol => Menaquinol. Demethylmenaquinol + S-Adenosyl-L-methionine <=> Menaquinol + S-Adenosyl-L-homocysteine (R09736, EC 2.1.1.163). Catalysed by demethylmenaquinone methyltransferase / 2-methoxy-6-polyprenyl-1,4-benzoquinol methylase: AJAP_37060.

Further reactions:
2-Methoxy-6-all-trans-polyprenyl-1,4-benzoquinol => 5-Methoxy-2-methyl-3-(all-trans-polyprenyl)benzene-1,4-diol. S-Adenosyl-L-methionine + 2-Methoxy-6-all-trans-polyprenyl-1,4-benzoquinol <=> S-Adenosyl-L-homocysteine + 5-Methoxy-2-methyl-3-(all-trans-polyprenyl)benzene-1,4-diol (R09737, EC 2.1.1.201). Catalysed by demethylmenaquinone methyltransferase / 2-methoxy-6-polyprenyl-1,4-benzoquinol methylase: AJAP_37060.
Phylloquinone => Phylloquinol. Phylloquinone + NADH + H+ <=> Phylloquinol + NAD+ (R03816, EC 1.6.5.2). Catalysed by NAD(P)H dehydrogenase (quinone): AJAP_34845; NAD(P)H dehydrogenase (quinone): wrbA (AJAP_27590).
Menaquinone => Menaquinol. Menaquinone + H+ + NADH <=> Menaquinol + NAD+ (R02964, EC 1.6.5.2). Catalysed by NAD(P)H dehydrogenase (quinone): AJAP_34845; NAD(P)H dehydrogenase (quinone): wrbA.
3-(4-Hydroxyphenyl)pyruvate => Homogentisate. 3-(4-Hydroxyphenyl)pyruvate + Oxygen <=> Homogentisate + CO2 (R02521, EC 1.13.11.27). Catalysed by 4-hydroxyphenylpyruvate dioxygenase: hpd (AJAP_04510).
2-Polyprenyl-6-methoxy-1,4-benzoquinone + S-Adenosyl-L-methionine <=> 2-Polyprenyl-3-methyl-6-methoxy-1,4-benzoquinone + S-Adenosyl-L-homocysteine (R08774). Catalysed by demethylmenaquinone methyltransferase / 2-methoxy-6-polyprenyl-1,4-benzoquinol methylase: AJAP_37060.
